Lipoic acid metabolism - Pyrococcus abyssi
KEGG pathway pab00785
Organism: Pyrococcus abyssi (Prokaryotes > Archaea > Methanobacteriota > Pyrococcus)
Projected from a reference pathway through KEGG orthologs, so not all of it need apply to this organism.
Class: Metabolism > Metabolism of cofactors and vitamins

## Glycine cleavage system (module M00621, partly present)
Step 1: Glycine + Lipoylprotein <=> [Protein]-S8-aminomethyldihydrolipoyllysine + CO2 (R03425, EC 1.4.4.2). Catalysed by glycine cleavage system P protein (glycine dehydrogenase) subunit 1: PAB1171; glycine cleavage system P protein (glycine dehydrogenase) subunit 2: PAB1172.
Step 2: [Protein]-S8-aminomethyldihydrolipoyllysine + Tetrahydrofolate <=> Dihydrolipoylprotein + 5,10-Methylenetetrahydrofolate + Ammonia (R04125, EC 2.1.2.10). Catalysed by glycine cleavage system T protein (aminomethyltransferase): PAB1638.
Step 3: Dihydrolipoylprotein <=> Lipoylprotein. Reaction R03815. No gene is listed for this step.
Step 4: From the substrate of step 2: Glycine + Tetrahydrofolate => Ammonia + 5,10-Methylenetetrahydrofolate. Glycine + Tetrahydrofolate + NAD+ <=> 5,10-Methylenetetrahydrofolate + Ammonia + CO2 + NADH + H+ (R01221, EC 1.4.1.27). Catalysed by glycine cleavage system P protein (glycine dehydrogenase) subunit 1: PAB1171; glycine cleavage system P protein (glycine dehydrogenase) subunit 2: PAB1172; glycine cleavage system T protein (aminomethyltransferase): PAB1638; glycine cleavage system H protein: gcsH4 (PAB0559).

## Further reactions
* [Glycine cleavage system H]-N6-octanoyl-L-lysine <=> Dihydrolipoylprotein (R12691). Catalysed by lipoyl synthase: PAB1579; lipoyl synthase: bioB-like (PAB2355).
* (R)-Lipoate => Lipoyl-AMP. ATP + (R)-Lipoate <=> Diphosphate + Lipoyl-AMP (R07770, EC 6.3.1.20). Catalysed by lipoate---protein ligase: PAB1916, PAB0376.
* Octanoic acid => [Lipoyl-carrier protein E2]-N6-octanoyl-L-lysine. ATP + Octanoic acid + Lipoyl-carrier protein E2 <=> [Lipoyl-carrier protein E2]-N6-octanoyl-L-lysine + AMP + Diphosphate (R12429, EC 6.3.1.20). Catalysed by lipoate---protein ligase: PAB1916, PAB0376.
* (R)-Lipoate => Lipoylprotein. ATP + (R)-Lipoate + Glycine cleavage system H <=> Lipoylprotein + AMP + Diphosphate (R12433, EC 6.3.1.20). Catalysed by lipoate---protein ligase: PAB1916, PAB0376.
* Dihydrolipoate => Dihydrolipoyl-AMP. ATP + Dihydrolipoate <=> Dihydrolipoyl-AMP + Diphosphate (R12434). Catalysed by lipoate---protein ligase: PAB1916, PAB0376.
* (R)-Lipoate => Enzyme N6-(lipoyl)lysine. ATP + (R)-Lipoate + Lipoyl-carrier protein E2 <=> Enzyme N6-(lipoyl)lysine + AMP + Diphosphate (R12449, EC 6.3.1.20). Catalysed by lipoate---protein ligase: PAB1916, PAB0376.

## Modules complete in this genome
* Pyruvate oxidation, pyruvate => acetyl-CoA (M00307)
